Organism: Ailuropoda melanoleuca. Proteins placed by automatic annotation (unreviewed entries).

Sub-pathway: N-formimidoyl-L-glutamate from L-histidine
Step 1 of 3: histidine ammonia-lyase (EC 4.3.1.3). Genes: HAL (G1L5Q5)
  L-histidine = trans-urocanate + NH4(+) [RHEA:21232]
Step 2 of 3: urocanate hydratase (EC 4.2.1.49). Genes: UROC1 (G1LIQ4)
  4-imidazolone-5-propanoate = trans-urocanate + H2O [RHEA:13101]
Step 3 of 3: imidazolonepropionase (EC 3.5.2.7). Genes: AMDHD1 (G1L5S5)
  4-imidazolone-5-propanoate + H2O = N-formimidoyl-L-glutamate [RHEA:23660]

Not placed at a step:
Other members. Genes: FTCD (G1L3V7)

Pathway: L-histidine degradation into L-glutamate (amino-acid degradation) in Ailuropoda melanoleuca.
